Lipids in Saccharothrix espanaensis DSM 44229 type strain DSM 44229
Subsystem of EMBL GEMs Saccharothrix espanaensis DSM 44229 type strain DSM 44229, a genome-scale metabolic model of Saccharothrix espanaensis DSM 44229 type strain DSM 44229. It holds 6 reactions and 7 genes.
The model file names no subsystems; reactions are grouped by the subsystem or pathway that their identifiers have in BiGG, VMH, KEGG or MetaCyc, so a group may be only a fragment of its pathway.

1. Acetyl CoA C acyltransferase  decanoyl CoA (ACACT5r_1), EC 2.3.1.16
   Acetyl-CoA + Decanoyl CoA <=> 3-Oxododecanoyl-CoA + CoA  (cytosol)
   Genes: WP_015098216.1

2. Acetyl CoA C acyltransferase  dodecanoyl CoA (ACACT6r_1)
   Acetyl-CoA + Dodecanoyl CoA n C120CoA <=> 3-Oxotetradecanoyl-CoA + CoA  (cytosol)
   Genes: WP_015098216.1

3. Acyl CoA dehydrogenase  2 methylbutnoyl CoA (ACOAD20), EC 1.3.99.2
   O2 + 2 2-Methylbutanoyl-CoA => 2 H2O + 2 Trans-2-Methylbut-2-enoyl-CoA  (cytosol)
   Genes: WP_015098579.1 or WP_015104831.1

4. Acyl CoA dehydrogenase  decanoyl CoA (ACOAD4_1), EC 1.1.1, 1.3.99.3
   NAD+ + Decanoyl CoA <=> Trans-Dec-2-enoyl-CoA + H+ + NADH  (cytosol)
   Genes: WP_015098011.1 or WP_015104979.1

5. Acyl CoA dehydrogenase  dodecanoyl CoA (ACOAD5_1)
   NAD+ + Dodecanoyl CoA n C120CoA <=> H+ + NADH + Trans Dodec 2 enoyl CoA  (cytosol)
   Genes: WP_015098011.1 or WP_015104979.1

6. B-ketoacyl synthetase (n-C14:0) (KAS2), EC 2.3.1.41
   Acetyl-CoA + 17 H+ + 6 Malonyl-CoA + 12 NADPH => 6 CO2 + 7 CoA + 5 H2O + 12 NADP+ + Tetradecanoate (n-C14:0)  (cytosol)
   Genes: WP_015099555.1 and WP_015100760.1

Genes: WP_015098216.1, WP_015098579.1, WP_015104831.1, WP_015098011.1, WP_015104979.1, WP_015099555.1, WP_015100760.1